One subsystem of Gut microbiome atlas model msp_1991, a genome-scale metabolic model of unclassified Lachnospiraceae (metagenomic species pangenome msp_1991): 8 reactions.
The model file names no subsystems; reactions are grouped by the subsystem or pathway that their identifiers have in BiGG, VMH, KEGG or MetaCyc, so a group may be only a fragment of its pathway.

1. Taurocholate amidohydrolase, EC 3.5.1.24
   H2O + Taurocholate <=> Taurine + Cholate  (cytosol)

2. chenodeoxycholoyltaurine amidohydrolase, EC 3.5.1.24, 3.5.1.74
   H2O + Taurochenodeoxycholate <=> Taurine + Chenodiol  (cytosol)

3. Glycochenodeoxycholate amidohydrolase, EC 3.5.1.24
   H2O + Glycochenodeoxycholate <=> Glycine + Chenodiol  (cytosol)

4. Glycocholate amidohydrolase, EC 3.5.1.24
   H2O + Glycocholate <=> Glycine + Cholate  (cytosol)

5. 3alpha,7alpha-Dihydroxy-5beta-cholestane:NAD+ oxidoreductase, EC 1.1.1.50, 1.1.1.53
   NADH + H+ + 7alpha-Hydroxy-5beta-cholestan-3-one => NAD + 5beta-Cholestane-3alpha,7alpha-diol  (cytosol)

6. 3alpha,7alpha-Dihydroxy-5beta-cholestane:NADP+ oxidoreductase, EC 1.1.1.50, 1.1.1.53
   NADPH + H+ + 7alpha-Hydroxy-5beta-cholestan-3-one => NADP + 5beta-Cholestane-3alpha,7alpha-diol  (cytosol)

7. 3alpha,7alpha,12alpha-Trihydroxy-5beta-cholestane:NAD+, EC 1.1.1.50, 1.1.1.53
   NADH + H+ + 7alpha,12alpha-Dihydroxy-5beta-cholestan-3-one => NAD + 3alpha,7alpha,12alpha-Trihydroxycoprostane  (cytosol)

8. 3alpha,7alpha,12alpha-Trihydroxy-5beta-cholestane:NADP+, EC 1.1.1.50, 1.1.1.53
   NADPH + H+ + 7alpha,12alpha-Dihydroxy-5beta-cholestan-3-one => NADP + 3alpha,7alpha,12alpha-Trihydroxycoprostane  (cytosol)

Subsystem: Primary bile acid biosynthesis